# RNA processing > organelle machinery > pre-mRNA splicing > mitochondrial RNA splicing > splicing factor (ABO5)

Organism: Carica papaya
Source: MapMan bin assignment (PLAZA 5.0)

Genes assigned to this bin (1):
- Cpa.g.sc25.26

Identifier: 16.11.4.2.3
Parent bin: RNA processing > organelle machinery > pre-mRNA splicing > mitochondrial RNA splicing
